Tricarboxylic acid cycle in Exophiala dermatitidis NIH/UT8656

Class: Carbohydrate metabolism. Proteins placed by automatic annotation (unreviewed entries).

Sub-pathway: succinate from succinyl-CoA (ligase route)
Step 1 of 1: succinate--CoA ligase (ADP-forming) (EC 6.2.1.5). Genes: HMPREF1120_00743 (H6BK98), HMPREF1120_08549 (H6C917)
  succinate + ATP + CoA = succinyl-CoA + ADP + phosphate [RHEA:17661]

Sub-pathway: fumarate from succinate (eukaryal route)
Step 1 of 1: succinate dehydrogenase (EC 1.3.5.1). Genes: HMPREF1120_00126 (H6BLL0), HMPREF1120_07569 (H6C787)
  a quinone + succinate = fumarate + a quinol [RHEA:40523]
